One subsystem of Path2Models BMID000000141823, a genome-scale metabolic model of Uncinocarpus reesii (strain UAMH 1704): 2 reactions and 6 genes.
The model assigns no subsystems; reactions are grouped by the KEGG pathway of their KEGG reaction, so a group may be only a fragment of its pathway. Arrows are two-way because the pipeline did not curate directions.

1. L-tyrosine:2-oxoglutarate aminotransferase, EC 2.6.1.1, 2.6.1.5, 2.6.1.57, 2.6.1.9
   2-oxoglutarate + L-tyrosine zwitterion <-> 3-(4-hydroxyphenyl)pyruvate + L-glutamate  (intracellular)
   Genes: UREG_01826 or UREG_02186 or UREG_05144 or UREG_07190

2. Prephenate:NAD+ oxidoreductase(decarboxylating), EC 1.3.1.12, 1.3.1.43, 1.3.1.52
   prephenate + NAD(+) <-> NADH(2-) + CO(2) + 3-(4-hydroxyphenyl)pyruvate  (intracellular)
   Genes: UREG_01596 or UREG_03058

Genes: UREG_01826, UREG_02186, UREG_05144, UREG_07190, UREG_01596, UREG_03058

Subsystem: Novobiocin biosynthesis